Adenosylcobalamin biosynthesis in Sphaeroforma arctica JP610

Class: Cofactor biosynthesis. Proteins placed by automatic annotation (unreviewed entries).

Member: nicotinate-nucleotide--dimethylbenzimidazole phosphoribosyltransferase (EC 2.4.2.21). Genes: SARC_07750 (A0A0L0FSV5)
  5,6-dimethylbenzimidazole + nicotinate beta-D-ribonucleotide = alpha-ribazole 5'-phosphate + nicotinate + H(+) [RHEA:11196]
